Folate biosynthesis - Bergeyella cardium
KEGG pathway bcad00790
Organism: Bergeyella cardium (Prokaryotes > Bacteria > Bacteroidota > Bergeyella)
Genes are placed on KEGG's reference pathway by orthology. The organism may not use every step.
Class: Metabolism > Metabolism of cofactors and vitamins

## Tetrahydrofolate biosynthesis, GTP => THF (module M00126, complete in this genome)
1) GTP => Formamidopyrimidine nucleoside triphosphate. GTP + H2O <=> Formamidopyrimidine nucleoside triphosphate (R00428, EC 3.5.4.16). Catalysed by GTP cyclohydrolase IA: folE (DBX24_03095).
2) Formamidopyrimidine nucleoside triphosphate => 2,5-Diaminopyrimidine nucleoside triphosphate. Formamidopyrimidine nucleoside triphosphate + H2O <=> 2,5-Diaminopyrimidine nucleoside triphosphate + Formate (R05046, EC 3.5.4.16). Catalysed by GTP cyclohydrolase IA: folE.
3) 2,5-Diaminopyrimidine nucleoside triphosphate <=> 2,5-Diamino-6-(5'-triphosphoryl-3',4'-trihydroxy-2'-oxopentyl)-amino-4-oxopyrimidine (R05048, EC 3.5.4.16). Catalysed by GTP cyclohydrolase IA: folE.
4) 2,5-Diamino-6-(5'-triphosphoryl-3',4'-trihydroxy-2'-oxopentyl)-amino-4-oxopyrimidine => 7,8-Dihydroneopterin 3'-triphosphate. 7,8-Dihydroneopterin 3'-triphosphate + H2O <=> 2,5-Diamino-6-(5'-triphosphoryl-3',4'-trihydroxy-2'-oxopentyl)-amino-4-oxopyrimidine (R04639, EC 3.5.4.16). Catalysed by GTP cyclohydrolase IA: folE.
5) 7,8-Dihydroneopterin 3'-triphosphate => Dihydroneopterin phosphate. Reaction R04638. No gene is listed for this step.
6) Dihydroneopterin phosphate => 7,8-Dihydroneopterin. Reaction R04621. No gene is listed for this step.
Alternative to steps 5-6: 7,8-Dihydroneopterin 3'-triphosphate => 7,8-Dihydroneopterin. 7,8-Dihydroneopterin 3'-triphosphate + 3 H2O <=> 7,8-Dihydroneopterin + 3 Orthophosphate (R04620, EC 3.1.3.1). Catalysed by alkaline phosphatase: DBX24_01620.
7) 7,8-Dihydroneopterin => 6-(Hydroxymethyl)-7,8-dihydropterin. 7,8-Dihydroneopterin <=> Glycolaldehyde + 6-(Hydroxymethyl)-7,8-dihydropterin (R03504, EC 4.1.2.25). Catalysed by 7,8-dihydroneopterin aldolase/epimerase/oxygenase: folB (DBX24_07165).
8) 6-(Hydroxymethyl)-7,8-dihydropterin => 6-Hydroxymethyl-7,8-dihydropterin diphosphate. ATP + 6-(Hydroxymethyl)-7,8-dihydropterin <=> AMP + 6-Hydroxymethyl-7,8-dihydropterin diphosphate (R03503, EC 2.7.6.3). Catalysed by 2-amino-4-hydroxy-6-hydroxymethyldihydropteridine diphosphokinase: folK (DBX24_02110).
9) From the product of step 7: 6-(Hydroxymethyl)-7,8-dihydropterin => Dihydropteroate. 6-(Hydroxymethyl)-7,8-dihydropterin + 4-Aminobenzoate <=> Dihydropteroate + H2O (R03066, EC 2.5.1.15). Catalysed by dihydropteroate synthase: folP (DBX24_02055).
10) From the product of step 8: 6-Hydroxymethyl-7,8-dihydropterin diphosphate => Dihydropteroate. 6-Hydroxymethyl-7,8-dihydropterin diphosphate + 4-Aminobenzoate <=> Diphosphate + Dihydropteroate (R03067, EC 2.5.1.15). Catalysed by dihydropteroate synthase: folP.
11) Dihydropteroate => Dihydrofolate. ATP + Dihydropteroate + L-Glutamate <=> ADP + Orthophosphate + Dihydrofolate (R02237, EC 6.3.2.12, 6.3.2.17). Catalysed by dihydrofolate synthase / folylpolyglutamate synthase: DBX24_05005.
12) Dihydrofolate <=> Tetrahydrofolate. Tetrahydrofolate + NAD+ <=> Dihydrofolate + NADH + H+ (R00936, EC 1.5.1.3). Catalysed by dihydrofolate reductase: DBX24_08345. Alternatively: Tetrahydrofolate + NADP+ <=> Dihydrofolate + NADPH + H+ (R00939, EC 1.5.1.3). Catalysed by dihydrofolate reductase: DBX24_08345.

## PreQ1 biosynthesis, GTP => 7-Aminomethyl-7-deazaguanine (module M00988, partly present)
1) GTP => Formamidopyrimidine nucleoside triphosphate. Reaction R00428 (folE), as in step 1 of module M00126.
2) Formamidopyrimidine nucleoside triphosphate => 2,5-Diaminopyrimidine nucleoside triphosphate. Reaction R05046 (folE), as in step 2 of module M00126.
3) 2,5-Diaminopyrimidine nucleoside triphosphate => 2,5-Diamino-6-(5'-triphosphoryl-3',4'-trihydroxy-2'-oxopentyl)-amino-4-oxopyrimidine. Reaction R05048 (folE), as in step 3 of module M00126.
4) 2,5-Diamino-6-(5'-triphosphoryl-3',4'-trihydroxy-2'-oxopentyl)-amino-4-oxopyrimidine => 7,8-Dihydroneopterin 3'-triphosphate. Reaction R04639 (folE), as in step 4 of module M00126.
5) 7,8-Dihydroneopterin 3'-triphosphate => 6-Carboxy-5,6,7,8-tetrahydropterin. 7,8-Dihydroneopterin 3'-triphosphate + H2O <=> 6-Carboxy-5,6,7,8-tetrahydropterin + Acetaldehyde + Triphosphate (R09959, EC 4.1.2.50). Catalysed by 6-pyruvoyltetrahydropterin/6-carboxytetrahydropterin synthase: DBX24_02720.
6) 6-Carboxy-5,6,7,8-tetrahydropterin => 7-Carboxy-7-carbaguanine. 6-Carboxy-5,6,7,8-tetrahydropterin <=> 7-Carboxy-7-carbaguanine + Ammonia (R10002, EC 4.3.99.3). Catalysed by 7-carboxy-7-deazaguanine synthase: DBX24_05095.
7) 7-Carboxy-7-carbaguanine => 7-Cyano-7-carbaguanine. Reaction R09978. No gene is listed for this step.
8) 7-Cyano-7-carbaguanine => 7-Aminomethyl-7-carbaguanine. Reaction R07605. No gene is listed for this step.

## Further reactions
GTP => 2,5-Diamino-6-(5-phospho-D-ribosylamino)pyrimidin-4(3H)-one. GTP + 4 H2O <=> Formate + 2,5-Diamino-6-(5-phospho-D-ribosylamino)pyrimidin-4(3H)-one + 2 Orthophosphate (R00425, EC 3.5.4.25). Catalysed by GTP cyclohydrolase II: ribA (DBX24_02215); 3,4-dihydroxy 2-butanone 4-phosphate synthase / GTP cyclohydrolase II: ribB (DBX24_02910).
7,8-Dihydroneopterin 3'-triphosphate => 6-Pyruvoyltetrahydropterin. 7,8-Dihydroneopterin 3'-triphosphate <=> 6-Pyruvoyltetrahydropterin + Triphosphate (R04286, EC 4.2.3.12). Catalysed by 6-pyruvoyltetrahydropterin/6-carboxytetrahydropterin synthase: DBX24_02720.
GTP => (8S)-3',8-Cyclo-7,8-dihydroguanosine 5'-triphosphate. GTP + S-Adenosyl-L-methionine + Reduced acceptor <=> (8S)-3',8-Cyclo-7,8-dihydroguanosine 5'-triphosphate + 5'-Deoxyadenosine + L-Methionine + Acceptor (R09394, EC 4.1.99.22). Catalysed by GTP 3',8-cyclase: moaA (DBX24_09110).
7,8-Dihydroneopterin => 7,8-Dihydroxanthopterin. 7,8-Dihydroneopterin + Oxygen <=> 7,8-Dihydroxanthopterin + Formate + Glycolaldehyde (R11037, EC 1.13.11.81). Catalysed by 7,8-dihydroneopterin aldolase/epimerase/oxygenase: folB.
7,8-Dihydroneopterin <=> 7,8-Dihydromonapterin (R11073, EC 5.1.99.8). Catalysed by 7,8-dihydroneopterin aldolase/epimerase/oxygenase: folB.
Dihydrofolate <=> Folate. Dihydrofolate + NAD+ <=> Folate + NADH + H+ (R02235, EC 1.5.1.3). Catalysed by dihydrofolate reductase: DBX24_08345.
Folate => Tetrahydrofolate. Tetrahydrofolate + 2 NAD+ <=> Folate + 2 NADH + 2 H+ (R00937, EC 1.5.1.3). Catalysed by dihydrofolate reductase: DBX24_08345.
Tetrahydrofolate <=> THF-L-glutamate. ATP + Tetrahydrofolate + L-Glutamate <=> ADP + Orthophosphate + THF-L-glutamate (R00942, EC 6.3.2.17). Catalysed by dihydrofolate synthase / folylpolyglutamate synthase: DBX24_05005.
Folate => Tetrahydrofolate. Tetrahydrofolate + 2 NADP+ <=> Folate + 2 NADPH + 2 H+ (R00940, EC 1.5.1.3). Catalysed by dihydrofolate reductase: DBX24_08345.
Dihydrofolate <=> Folate. Dihydrofolate + NADP+ <=> Folate + NADPH + H+ (R02236, EC 1.5.1.3). Catalysed by dihydrofolate reductase: DBX24_08345.
7,8-Dihydrobiopterin => Tetrahydrobiopterin. Tetrahydrobiopterin + NADP+ <=> 7,8-Dihydrobiopterin + NADPH + H+ (R11765, EC 1.5.1.3). Catalysed by dihydrofolate reductase: DBX24_08345.
Chorismate => 4-Amino-4-deoxychorismate. Chorismate + L-Glutamine <=> 4-Amino-4-deoxychorismate + L-Glutamate (R01716, EC 2.6.1.85). Catalysed by para-aminobenzoate synthetase component I: DBX24_03545.
4-Amino-4-deoxychorismate => 4-Aminobenzoate. 4-Amino-4-deoxychorismate <=> 4-Aminobenzoate + Pyruvate (R05553, EC 4.1.3.38). Catalysed by 4-amino-4-deoxychorismate lyase: DBX24_03540.
THF-polyglutamate <=> THF-polyglutamate. ATP + THF-polyglutamate(n) + L-Glutamate <=> ADP + Orthophosphate + THF-polyglutamate(n+1) (R04241, EC 6.3.2.17). Catalysed by dihydrofolate synthase / folylpolyglutamate synthase: DBX24_05005.

## Modules complete in this genome
Tetrahydrofolate biosynthesis, GTP => THF (M00126)
